Organism: Capnocytophaga felis. Proteins placed by automatic annotation (unreviewed entries).

Other members. Genes: RCZ01_01270 (A0A5M4B6D7)

Pathway: purine nucleoside salvage (purine metabolism) in Capnocytophaga felis.
